MapMan bin: Cellular respiration > tricarboxylic acid cycle > 2-oxoglutarate dehydrogenase complex
Species: Zoysia japonica ssp. nagirizaki
Database: MapMan bin assignment (PLAZA 5.0)
Identifier: 2.3.4
Parent bin: Cellular respiration > tricarboxylic acid cycle
Child terms with annotated genes: Cellular respiration > tricarboxylic acid cycle > 2-oxoglutarate dehydrogenase complex > component E1 (5); Cellular respiration > tricarboxylic acid cycle > 2-oxoglutarate dehydrogenase complex > component E2 (2); Cellular respiration > tricarboxylic acid cycle > 2-oxoglutarate dehydrogenase complex > dihydrolipoamide dehydrogenase component E3 (2)

Cellular respiration > tricarboxylic acid cycle > 2-oxoglutarate dehydrogenase complex > component E1 (5):
Zjn_sc00006.1.g05190.1.sm.mkhc Zjn_sc00006.1.g05210.1.sm.mkhc Zjn_sc00090.1.g00690.1.am.mkhc Zjn_sc00090.1.g00710.1.sm.mk Zjn_sc00099.1.g00540.1.sm.mkhc

Cellular respiration > tricarboxylic acid cycle > 2-oxoglutarate dehydrogenase complex > component E2 (2):
- Zjn_sc00006.1.g05020.1.sm.mkhc
- Zjn_sc00090.1.g00510.1.sm.mkhc

Cellular respiration > tricarboxylic acid cycle > 2-oxoglutarate dehydrogenase complex > dihydrolipoamide dehydrogenase component E3 (2):
- Zjn_sc00005.1.g01570.1.sm.mkhc
- Zjn_sc00016.1.g03830.1.sm.mkhc
